Pathway: Base excision repair - Constantimarinum furrinae
KEGG pathway alti03410
Organism: Constantimarinum furrinae (Prokaryotes > Bacteria > Bacteroidota > Constantimarinum)
Projected from a reference pathway through KEGG orthologs, so not all of it need apply to this organism.
Only part of this genome's gene assignments is listed here.
Class: Genetic Information Processing > Replication and repair

Genes
- ALE3EI_1190: DNA polymerase I [K02335; EC 2.7.7.7]
